Organism: Mycobacterium szulgai. Proteins placed by automatic annotation (unreviewed entries).

Member: dTDP-4-dehydrorhamnose 3,5-epimerase (EC 5.1.3.13). Genes: AWC27_08245 (A0A1X2DX57)
  dTDP-4-dehydro-6-deoxy-alpha-D-glucose = dTDP-4-dehydro-beta-L-rhamnose [RHEA:16969]
Other members. Genes: AWC27_04705 (A0A1X2EC30)

Pathway: dTDP-L-rhamnose biosynthesis (carbohydrate biosynthesis) in Mycobacterium szulgai.
